Peaxi162Scf00520g00614 targets
Petunia axillaris, PlantRegMap

Method: promoter scan with the factor's binding motif, no further support

Genes with the motif in their promoter (742):
Peaxi162Scf00767g00210, Peaxi162Scf01062g00004, Peaxi162Scf00012g00347, Peaxi162Scf00652g00013, Peaxi162Scf00267g00138, Peaxi162Scf00285g00922, Peaxi162Scf00078g00735, Peaxi162Scf00273g01016, Peaxi162Scf00753g00064, Peaxi162Scf00553g01116, Peaxi162Scf00390g00015, Peaxi162Scf00147g01814, Peaxi162Scf00188g01019, Peaxi162Scf00318g00921, Peaxi162Scf00089g00022, Peaxi162Scf00084g00613, Peaxi162Scf00129g01038, Peaxi162Scf01337g00019, Peaxi162Scf00065g00021, Peaxi162Scf00718g00011, Peaxi162Scf00948g00113, Peaxi162Scf00235t00063, Peaxi162Scf00016g03244, Peaxi162Scf00464g00005, Peaxi162Scf00273g01117,
Peaxi162Scf00191g00211, Peaxi162Scf00516g00673, Peaxi162Scf00608g00919, Peaxi162Scf00041g01738, Peaxi162Scf00147g01110, Peaxi162Scf00994g00026, Peaxi162Scf00024g00133, Peaxi162Scf01274g00011, Peaxi162Scf00135g00038, Peaxi162Scf00009g01526, Peaxi162Scf00485g00211, Peaxi162Scf00172g00092, Peaxi162Scf00041g01416, Peaxi162Scf00938g00313, Peaxi162Scf00285g00061, Peaxi162Scf00188g00528, Peaxi162Scf00886g00028, Peaxi162Scf00520g00114, Peaxi162Scf01205g00162, Peaxi162Scf00993g00211, Peaxi162Scf00206g01013, Peaxi162Scf00045g02523, Peaxi162Scf01110g00011, Peaxi162Scf01514g00005, Peaxi162Scf00004g00364,
Peaxi162Scf00095g00072, Peaxi162Scf00078g00114, Peaxi162Scf00683g00249, Peaxi162Scf00002g02917, Peaxi162Scf00411g00310, Peaxi162Scf00451g00928, Peaxi162Scf00033g02611, Peaxi162Scf01694g00018, Peaxi162Scf00991g00014, Peaxi162Scf00401g00211, Peaxi162Scf00320g00617, Peaxi162Scf00723g00428, Peaxi162Scf00575g00079, Peaxi162Scf00014g01816, Peaxi162Scf00113g01819, Peaxi162Scf00423g00074, Peaxi162Scf00005g04610, Peaxi162Scf00045g01932, Peaxi162Scf00090g00813, Peaxi162Scf00981g00031, Peaxi162Scf00025g00059, Peaxi162Scf00119g00838, Peaxi162Scf00003g00482, Peaxi162Scf00597g00511, Peaxi162Scf00777g00053,
Peaxi162Scf00189g00052, Peaxi162Scf00574g00092, Peaxi162Scf00181g00073, Peaxi162Scf00069g02022, Peaxi162Scf00011g01843, Peaxi162Scf00002g01511, Peaxi162Scf00179g00014, Peaxi162Scf00132g00024, Peaxi162Scf00102g01243, Peaxi162Scf00516g00519, Peaxi162Scf00427g00622, Peaxi162Scf00327g00912, Peaxi162Scf00045g00167, Peaxi162Scf00017g02344, Peaxi162Scf00284g01047, Peaxi162Scf00442g00620, Peaxi162Scf01372g00023, Peaxi162Scf00390g00134, Peaxi162Scf00083g01223, Peaxi162Scf00328g00022, Peaxi162Scf00166g00344, Peaxi162Scf00089g00243, Peaxi162Scf00264g00415, Peaxi162Scf00160g00418, Peaxi162Scf01175g00017,
Peaxi162Scf00880g00321, Peaxi162Scf00288g00814, Peaxi162Scf00010g00148, Peaxi162Scf00013g00287, Peaxi162Scf00037g00927, Peaxi162Scf00124g00613, Peaxi162Scf01650g00057, Peaxi162Scf00297g01017, Peaxi162Scf00877g00020, Peaxi162Scf00375g00418, Peaxi162Scf00408g00810, Peaxi162Scf00058g02110, Peaxi162Scf00152t00011, Peaxi162Scf00744g00014, Peaxi162Scf00451g00059, Peaxi162Scf00128g00139, Peaxi162Scf00212g00616, Peaxi162Scf01327g00017, Peaxi162Scf00915g00255, Peaxi162Scf00574g00919, Peaxi162Scf00023g00289, Peaxi162Scf00901g00111, Peaxi162Scf02148g00213, Peaxi162Scf00066g00115, Peaxi162Scf00516g00512,
Peaxi162Scf01501g00014, Peaxi162Scf00160g01225, Peaxi162Scf00167g00082, Peaxi162Scf00165g01724, Peaxi162Scf00647g00213, Peaxi162Scf00362g00019, Peaxi162Scf00424g00009, Peaxi162Scf00089g00837, Peaxi162Scf00272g00074, Peaxi162Scf00057g00116, Peaxi162Scf01434g00017, Peaxi162Scf01157g00111, Peaxi162Scf01346g00215, Peaxi162Scf00961g00038, Peaxi162Scf00984g00214, Peaxi162Scf00002g05433, Peaxi162Scf01063g00221, Peaxi162Scf01327g00020, Peaxi162Scf00171g00006, Peaxi162Scf00955g00216, Peaxi162Scf00939g00121, Peaxi162Scf00469g00531, Peaxi162Scf00159g00105, Peaxi162Scf00171g00926, Peaxi162Scf00253g00045,
Peaxi162Scf00015g00241, Peaxi162Scf00188g00930, Peaxi162Scf00231g00335, Peaxi162Scf00079g02431, Peaxi162Scf00011g01641, Peaxi162Scf00738g00032, Peaxi162Scf00235g00217, Peaxi162Scf00027g00057, Peaxi162Scf00405g01313, Peaxi162Scf00451g00619, Peaxi162Scf00097g00027, Peaxi162Scf00000g45003, Peaxi162Scf00039g00123, Peaxi162Scf01073g00018, Peaxi162Scf00802g00214, Peaxi162Scf00015g00013, Peaxi162Scf00207g01228, Peaxi162Scf00357g00086, Peaxi162Scf00039g01122, Peaxi162Scf00171g01120, Peaxi162Scf00665g00144, Peaxi162Scf00119g00945, Peaxi162Scf00677g00005, Peaxi162Scf00047g02318, Peaxi162Scf00562g00069,
Peaxi162Scf00284g00035, Peaxi162Scf00078g00734, Peaxi162Scf00168g01126, Peaxi162Scf00192g00042, Peaxi162Scf00451g00045, Peaxi162Scf00016g01822, Peaxi162Scf00276g00211, Peaxi162Scf00469g00137, Peaxi162Scf00790g00012, Peaxi162Scf00723g00026, Peaxi162Scf00014g01511, Peaxi162Scf00044g01613, Peaxi162Scf00118g01310, Peaxi162Scf00092g00515, Peaxi162Scf00126g01131, Peaxi162Scf00268g00710, Peaxi162Scf00595g00039, Peaxi162Scf00166g00640, Peaxi162Scf00306g00057, Peaxi162Scf00469g00022, Peaxi162Scf00201g00240, Peaxi162Scf00126g01133, Peaxi162Scf01039g00232, Peaxi162Scf00373g00510, Peaxi162Scf00013t00011,
Peaxi162Scf00548g00537, Peaxi162Scf00016t00011, Peaxi162Scf00408g00612, Peaxi162Scf00051g01514, Peaxi162Scf00076g00225, Peaxi162Scf00026g02513, Peaxi162Scf00016g02238, Peaxi162Scf00793t00031, Peaxi162Scf00299g00340, Peaxi162Scf00274g00349, Peaxi162Scf00329g00316, Peaxi162Scf00401g00424, Peaxi162Scf00076g00319, Peaxi162Scf00524g00101, Peaxi162Scf01694g00003, Peaxi162Scf00227g00310, Peaxi162Scf00053g00618, Peaxi162Scf00018g00134, Peaxi162Scf00207g00018, Peaxi162Scf00555g00055, Peaxi162Scf00160g01528, Peaxi162Scf00531g00022, Peaxi162Scf00045g02324, Peaxi162Scf01003g00003, Peaxi162Scf00615g00523,
Peaxi162Scf00830g00027, Peaxi162Scf00091g00520, Peaxi162Scf00304g00091, Peaxi162Scf00000g05835, Peaxi162Scf00798g00322, Peaxi162Scf00126g00524, Peaxi162Scf00354g00314, Peaxi162Scf01393g00015, Peaxi162Scf00759g00212, Peaxi162Scf00673g00447, Peaxi162Scf00120g01531, Peaxi162Scf00373g00310, Peaxi162Scf00380g00217, Peaxi162Scf00038g02443, Peaxi162Scf01205g00180, Peaxi162Scf00378g00826, Peaxi162Scf00415g00312, Peaxi162Scf00586g00012, Peaxi162Scf00459g00842, Peaxi162Scf00225g00421, Peaxi162Scf00079g00137, Peaxi162Scf00315g00017, Peaxi162Scf00684g00222, Peaxi162Scf00452g00624, Peaxi162Scf00073g01727,
Peaxi162Scf00175g00426, Peaxi162Scf00304g01020, Peaxi162Scf00517g00512, Peaxi162Scf00003g04511, Peaxi162Scf00314g00118, Peaxi162Scf00042g02521, Peaxi162Scf00911g00316, Peaxi162Scf00003g00342, Peaxi162Scf01132g00321, Peaxi162Scf00068g00134, Peaxi162Scf00071g00530, Peaxi162Scf00836g00037, Peaxi162Scf00365g00076, Peaxi162Scf00447g00114, Peaxi162Scf00271g00017, Peaxi162Scf00732g00144, Peaxi162Scf00714g00427, Peaxi162Scf00038g02138, Peaxi162Scf00084g00717, Peaxi162Scf00702g00422, Peaxi162Scf00286g00338, Peaxi162Scf00683g00236, Peaxi162Scf00065g00514, Peaxi162Scf00383g00920, Peaxi162Scf00714g00435,
Peaxi162Scf00207g01427, Peaxi162Scf00504g00052, Peaxi162Scf00021g01915, Peaxi162Scf00016g00149, Peaxi162Scf00023g02026, Peaxi162Scf00306g00611, Peaxi162Scf00138g00610, Peaxi162Scf00295g00033, Peaxi162Scf00342g00011, Peaxi162Scf00596g00615, Peaxi162Scf00677g00336, Peaxi162Scf00725g00414, Peaxi162Scf01111g00113, Peaxi162Scf00032g00919, Peaxi162Scf00517g00313, Peaxi162Scf00247g00005, Peaxi162Scf00402g00926, Peaxi162Scf00129g00233, Peaxi162Scf00568g00016, Peaxi162Scf00150g10111, Peaxi162Scf00362g01191, Peaxi162Scf00386g00530, Peaxi162Scf00089g01341, Peaxi162Scf00034g00317, Peaxi162Scf00332g00627,
Peaxi162Scf00164g00412, Peaxi162Scf01216g00017, Peaxi162Scf00427g00718, Peaxi162Scf00981g00019, Peaxi162Scf00444g00126, Peaxi162Scf00059g00111, Peaxi162Scf00646g00324, Peaxi162Scf00342g00036, Peaxi162Scf00544g00117, Peaxi162Scf00560g00515, Peaxi162Scf01482g00010, Peaxi162Scf00098g00115, Peaxi162Scf00047g00423, Peaxi162Scf00021g00055, Peaxi162Scf00565g00719, Peaxi162Scf00244g00104, Peaxi162Scf00213g00942, Peaxi162Scf00416g00418, Peaxi162Scf00235g00424, Peaxi162Scf00134g00914, Peaxi162Scf00147g00613, Peaxi162Scf00225g00521, Peaxi162Scf00564g00212, Peaxi162Scf00013g00236, Peaxi162Scf00780g01021,
Peaxi162Scf00017g00193, Peaxi162Scf00032g00225, Peaxi162Scf00174g01413, Peaxi162Scf00003g04034, Peaxi162Scf00069g00219, Peaxi162Scf00646g00009, Peaxi162Scf00066g01516, Peaxi162Scf00723g00110, Peaxi162Scf00096g00129, Peaxi162Scf00038g01329, Peaxi162Scf00390g00824, Peaxi162Scf00630g00613, Peaxi162Scf01165g00015, Peaxi162Scf01103g00215, Peaxi162Scf00159g00112, Peaxi162Scf00523g00067, Peaxi162Scf00101g00142, Peaxi162Scf00088g00520, Peaxi162Scf00000g08112, Peaxi162Scf00083g00086, Peaxi162Scf00086g00054, Peaxi162Scf01979g00003, Peaxi162Scf00258g00731, Peaxi162Scf00341g00032, Peaxi162Scf01132g00324,
Peaxi162Scf00097g01214, Peaxi162Scf00922g00317, Peaxi162Scf00378g00828, Peaxi162Scf00437g00514, Peaxi162Scf00362t00116, Peaxi162Scf00374g00117, Peaxi162Scf01069g00013, Peaxi162Scf00117g01127, Peaxi162Scf05727g00001, Peaxi162Scf00461g00310, Peaxi162Scf00165g01324, Peaxi162Scf00404g00116, Peaxi162Scf00101g00138, Peaxi162Scf00157g01538, Peaxi162Scf00274g00732, Peaxi162Scf00683g00250, Peaxi162Scf02035g00034, Peaxi162Scf00170t00011, Peaxi162Scf00102g01546, Peaxi162Scf00209g00832, Peaxi162Scf00760g00221, Peaxi162Scf00554g00067, Peaxi162Scf00000g08425, Peaxi162Scf00003g04336, Peaxi162Scf00366g00121,
Peaxi162Scf00423g00057, Peaxi162Scf00078g01133, Peaxi162Scf00170g01010, Peaxi162Scf00003g01630, Peaxi162Scf00243g00124, Peaxi162Scf00033g00251, Peaxi162Scf02133g00004, Peaxi162Scf00450g00621, Peaxi162Scf01572g00009, Peaxi162Scf00079g00089, Peaxi162Scf00911g00010, Peaxi162Scf00311g00131, Peaxi162Scf00006g00342, Peaxi162Scf00172g00079, Peaxi162Scf00357g00083, Peaxi162Scf00452g00721, Peaxi162Scf00014g02122, Peaxi162Scf00072g00628, Peaxi162Scf00634g00325, Peaxi162Scf00753g00115, Peaxi162Scf00005g04017, Peaxi162Scf00038g02025, Peaxi162Scf00300g00088, Peaxi162Scf00904g00132, Peaxi162Scf00182g01126,
Peaxi162Scf00033g01515, Peaxi162Scf01023g00009, Peaxi162Scf00075g01420, Peaxi162Scf00074g01312, Peaxi162Scf00515g00132, Peaxi162Scf00096g01837, Peaxi162Scf00073g02341, Peaxi162Scf00683g00032, Peaxi162Scf00334g00119, Peaxi162Scf00918g00414, Peaxi162Scf00334g00037, Peaxi162Scf00129g01122, Peaxi162Scf01336g00122, Peaxi162Scf00125g00137, Peaxi162Scf00161g00169, Peaxi162Scf00351g01011, Peaxi162Scf00160g00917, Peaxi162Scf00553g00627, Peaxi162Scf00959g00213, Peaxi162Scf00286g00334, Peaxi162Scf00323g00026, Peaxi162Scf00358g01214, Peaxi162Scf00039g00429, Peaxi162Scf00064g02019, Peaxi162Scf00274g00004,
Peaxi162Scf00357g00084, Peaxi162Scf01482g00011, Peaxi162Scf01270g00111, Peaxi162Scf00009g00162, Peaxi162Scf00953g00032, Peaxi162Scf00001g00029, Peaxi162Scf01112g00129, Peaxi162Scf00192g00028, Peaxi162Scf00495g00212, Peaxi162Scf00417g01346, Peaxi162Scf00362g00133, Peaxi162Scf01365g00033, Peaxi162Scf00386g00220, Peaxi162Scf00016g02425, Peaxi162Scf00015g01031, Peaxi162Scf00001g00241, Peaxi162Scf00015g02222, Peaxi162Scf00003g02934, Peaxi162Scf00359g00311, Peaxi162Scf01274g00013, Peaxi162Scf00680g00415, Peaxi162Scf00088g00618, Peaxi162Scf00316g00065, Peaxi162Scf00128g01037, Peaxi162Scf00164g01219,
Peaxi162Scf00896g00114, Peaxi162Scf01116g00220, Peaxi162Scf00287g00122, Peaxi162Scf00241g01212, Peaxi162Scf00006g00016, Peaxi162Scf00166g00004, Peaxi162Scf00688g00024, Peaxi162Scf00079g00214, Peaxi162Scf00017g03129, Peaxi162Scf00007g10126, Peaxi162Scf00066g01219, Peaxi162Scf00548g00426, Peaxi162Scf00045g00631, Peaxi162Scf00019g00284, Peaxi162Scf00341g00821, Peaxi162Scf00133g01213, Peaxi162Scf00069g01425, Peaxi162Scf00401g00122, Peaxi162Scf00156g00114, Peaxi162Scf00185g00820, Peaxi162Scf00003g03626, Peaxi162Scf00390g00336, Peaxi162Scf00024g00315, Peaxi162Scf00583g00121, Peaxi162Scf00226g00716,
Peaxi162Scf00028g00051, Peaxi162Scf00003g04342, Peaxi162Scf00471g00018, Peaxi162Scf00179g00059, Peaxi162Scf00822g00052, Peaxi162Scf00232g00532, Peaxi162Scf00231g01013, Peaxi162Scf00470g00026, Peaxi162Scf00228g00735, Peaxi162Scf00500g00111, Peaxi162Scf01096g00011, Peaxi162Scf00958g00512, Peaxi162Scf00038g01719, Peaxi162Scf00246g01119, Peaxi162Scf00046g00524, Peaxi162Scf00423g00815, Peaxi162Scf00377g00087, Peaxi162Scf00378g00620, Peaxi162Scf00109g00024, Peaxi162Scf00171g00918, Peaxi162Scf00584g00031, Peaxi162Scf00137g00313, Peaxi162Scf00198g00043, Peaxi162Scf00092g00131, Peaxi162Scf00150g00054,
Peaxi162Scf00062g00217, Peaxi162Scf00186g01114, Peaxi162Scf01294g00129, Peaxi162Scf00381g00610, Peaxi162Scf00016g00034, Peaxi162Scf01024g00123, Peaxi162Scf00618g00627, Peaxi162Scf00769g00115, Peaxi162Scf00016g01637, Peaxi162Scf00016g00142, Peaxi162Scf01346g00018, Peaxi162Scf00075g01236, Peaxi162Scf00041g00179, Peaxi162Scf00372g00513, Peaxi162Scf00608g00008, Peaxi162Scf00375g00615, Peaxi162Scf00745g00841, Peaxi162Scf00003g03234, Peaxi162Scf00149t00091, Peaxi162Scf00163g00217, Peaxi162Scf00051g00126, Peaxi162Scf00916g00219, Peaxi162Scf00362g11100, Peaxi162Scf00396g00116, Peaxi162Scf00037g01028,
Peaxi162Scf01265g00123, Peaxi162Scf00195g01017, Peaxi162Scf00589g00521, Peaxi162Scf01944g00002, Peaxi162Scf00550g00428, Peaxi162Scf00776g00213, Peaxi162Scf00005g00017, Peaxi162Scf00047g01929, Peaxi162Scf00228g00514, Peaxi162Scf00797g00008, Peaxi162Scf00616g00315, Peaxi162Scf00732g00316, Peaxi162Scf00983g00213, Peaxi162Scf00434g00114, Peaxi162Scf00715g00026, Peaxi162Scf00716g00032, Peaxi162Scf01352g00015, Peaxi162Scf00498g00730, Peaxi162Scf00815g00238, Peaxi162Scf00112g00095, Peaxi162Scf00216g00121, Peaxi162Scf00022g00278, Peaxi162Scf00740g00233, Peaxi162Scf00956g00411, Peaxi162Scf00013g00154,
Peaxi162Scf00128g00726, Peaxi162Scf03254g00010, Peaxi162Scf00091g00312, Peaxi162Scf00207g10149, Peaxi162Scf00128g01046, Peaxi162Scf00102t00121, Peaxi162Scf00007g02010, Peaxi162Scf00560g00019, Peaxi162Scf00021g01219, Peaxi162Scf00014g02735, Peaxi162Scf00011g00263, Peaxi162Scf00000g00832, Peaxi162Scf00092g00218, Peaxi162Scf00058g00314, Peaxi162Scf01038g00113, Peaxi162Scf00980g00017, Peaxi162Scf00563g00014, Peaxi162Scf00563g00315, Peaxi162Scf00270g00074, Peaxi162Scf00016g02837, Peaxi162Scf00146g01328, Peaxi162Scf00089g00721, Peaxi162Scf00751g00221, Peaxi162Scf00083g00714, Peaxi162Scf00109g00411,
Peaxi162Scf00139g01316, Peaxi162Scf00180g00216, Peaxi162Scf00335g01513, Peaxi162Scf00019g00153, Peaxi162Scf00110g00153, Peaxi162Scf00632g00311, Peaxi162Scf00401g00620, Peaxi162Scf01238g00008, Peaxi162Scf01205g00178, Peaxi162Scf00010g01919, Peaxi162Scf01171g00006, Peaxi162Scf00315g00099, Peaxi162Scf00469g00315, Peaxi162Scf00102g01238, Peaxi162Scf00578g00524, Peaxi162Scf00921g00023, Peaxi162Scf00050g00819, Peaxi162Scf00299g00233, Peaxi162Scf00451g00723, Peaxi162Scf00321g00011, Peaxi162Scf00096g00085, Peaxi162Scf00531g00015, Peaxi162Scf00021g01517, Peaxi162Scf00542g00624, Peaxi162Scf00408g00849,
Peaxi162Scf00403g00212, Peaxi162Scf00311g00022, Peaxi162Scf00452g00621, Peaxi162Scf00043g00251, Peaxi162Scf00297g01127, Peaxi162Scf00132g00229, Peaxi162Scf00611g00324, Peaxi162Scf00260g00042, Peaxi162Scf00944g00027, Peaxi162Scf00274g00342, Peaxi162Scf00045g00121, Peaxi162Scf00323g00412, Peaxi162Scf00540g00069, Peaxi162Scf00305g01119, Peaxi162Scf00344g00056, Peaxi162Scf00032g01511, Peaxi162Scf00405g01323, Peaxi162Scf01475g00015, Peaxi162Scf00587g00410, Peaxi162Scf00408g00616, Peaxi162Scf00125g00234, Peaxi162Scf00268g01017, Peaxi162Scf00205g00935, Peaxi162Scf00257g01610, Peaxi162Scf00109g00517,
Peaxi162Scf00045g02525, Peaxi162Scf00065g00328, Peaxi162Scf00775g00035, Peaxi162Scf00917g00042, Peaxi162Scf00083g00191, Peaxi162Scf01360g00001, Peaxi162Scf01533g00025, Peaxi162Scf00658g00010, Peaxi162Scf00689g00225, Peaxi162Scf00792g00019, Peaxi162Scf00027g00212, Peaxi162Scf00560g00069, Peaxi162Scf01543g00011, Peaxi162Scf00038g01145, Peaxi162Scf00376g00314, Peaxi162Scf00793g00341, Peaxi162Scf00774g00013, Peaxi162Scf00293g00720, Peaxi162Scf00222g00714, Peaxi162Scf00015g00149, Peaxi162Scf00020g00014, Peaxi162Scf00223g00095, Peaxi162Scf00525g00085, Peaxi162Scf00249g00108, Peaxi162Scf00909g00026,
Peaxi162Scf00019g00010, Peaxi162Scf01021g00121, Peaxi162Scf00032g00917, Peaxi162Scf00088g01111, Peaxi162Scf00091g00116, Peaxi162Scf00789g00216, Peaxi162Scf00033g01315, Peaxi162Scf00038g00840, Peaxi162Scf00406g00007, Peaxi162Scf01216g00061, Peaxi162Scf00811g00010, Peaxi162Scf00300g00834, Peaxi162Scf00367g00712, Peaxi162Scf01313g00009, Peaxi162Scf00045g01734, Peaxi162Scf00884g00213, Peaxi162Scf00047g00731, Peaxi162Scf00568g00520, Peaxi162Scf00306g00043, Peaxi162Scf00357g00085, Peaxi162Scf00065g00017, Peaxi162Scf00906g00213, Peaxi162Scf00428g00212, Peaxi162Scf00399g00517, Peaxi162Scf00406g00134,
Peaxi162Scf00385g00611, Peaxi162Scf00003g00461, Peaxi162Scf00140g01134, Peaxi162Scf00004g00117, Peaxi162Scf00015g00725, Peaxi162Scf00133g01713, Peaxi162Scf00360g00815, Peaxi162Scf00646g00224, Peaxi162Scf00344g01816, Peaxi162Scf00841g00112, Peaxi162Scf00134g00033, Peaxi162Scf00016g02128, Peaxi162Scf00538g00224, Peaxi162Scf00364g00073, Peaxi162Scf00385g00095, Peaxi162Scf00077g00106, Peaxi162Scf00199g00612, Peaxi162Scf00276g00093, Peaxi162Scf00129g00430, Peaxi162Scf00682g00009, Peaxi162Scf00564g00029, Peaxi162Scf00390g00533, Peaxi162Scf00320g00620, Peaxi162Scf01305g00032, Peaxi162Scf00063g02323,
Peaxi162Scf00111g01334, Peaxi162Scf00187g01114, Peaxi162Scf00020g01621, Peaxi162Scf00209g00232, Peaxi162Scf00121g00024, Peaxi162Scf00091g00518, Peaxi162Scf00027g01311, Peaxi162Scf00517g00431, Peaxi162Scf00959g00014, Peaxi162Scf00768g00516, Peaxi162Scf00643g00039, Peaxi162Scf00562g00214, Peaxi162Scf00129g00066, Peaxi162Scf00673g00026, Peaxi162Scf00003t00232, Peaxi162Scf00128g00449, Peaxi162Scf00195g00824, Peaxi162Scf00078g01013, Peaxi162Scf00591g00412, Peaxi162Scf00006g00416, Peaxi162Scf00184g00211, Peaxi162Scf00135g00416, Peaxi162Scf00646g00322, Peaxi162Scf00062g00074, Peaxi162Scf01388g00014,
Peaxi162Scf01223g00009, Peaxi162Scf00493g00428, Peaxi162Scf00126g01513, Peaxi162Scf00004g00318, Peaxi162Scf00695g00038, Peaxi162Scf00516g00674, Peaxi162Scf00001g00373, Peaxi162Scf00030g00410, Peaxi162Scf00354g00210, Peaxi162Scf00027g02811, Peaxi162Scf00338g00422, Peaxi162Scf00228g00913, Peaxi162Scf00983g00007, Peaxi162Scf00096g01614, Peaxi162Scf00958g00004, Peaxi162Scf01329g00017, Peaxi162Scf00565g00716
